RNA biosynthesis > transcriptional regulation > Homeobox  transcription factor superfamily > transcription factor (KNOX)
Eragrostis curvula, MapMan bin assignment (PLAZA 5.0)

Identifier: 15.5.3.4
Parent bin: RNA biosynthesis > transcriptional regulation > Homeobox  transcription factor superfamily

Genes assigned to this bin (17):
EJB05_05232, EJB05_41726, EJB05_04752, EJB05_57980, EJB05_08201, EJB05_04767, EJB05_08806, EJB05_04754, EJB05_14457, EJB05_14450, EJB05_30884, EJB05_08810, EJB05_04756, EJB05_51367, EJB05_04271, EJB05_34108, EJB05_51586
